UMP biosynthesis via salvage pathway in Methylobacterium radiotolerans JCM 2831

Class: Pyrimidine metabolism. Proteins placed by automatic annotation (unreviewed entries).

Sub-pathway: UMP from uracil
Step 1 of 1: uracil phosphoribosyltransferase (EC 2.4.2.9). Genes: upp (Mrad2831_2971, B1M4Q9)
  UMP + diphosphate = 5-phospho-alpha-D-ribose 1-diphosphate + uracil [RHEA:13017]
